# Riboflavin metabolism - Geobacillus lituanicus
KEGG pathway gli00740
Organism: Geobacillus lituanicus (Prokaryotes > Bacteria > Bacilli > Geobacillus)
Derived from the reference map by orthology, which does not show that the pathway is active here.
Class: Metabolism > Metabolism of cofactors and vitamins

Riboflavin biosynthesis, plants and bacteria, GTP => riboflavin/FMN/FAD (module M00125, complete in this genome)
1. GTP => 2,5-Diamino-6-(5-phospho-D-ribosylamino)pyrimidin-4(3H)-one. GTP + 4 H2O <=> Formate + 2,5-Diamino-6-(5-phospho-D-ribosylamino)pyrimidin-4(3H)-one + 2 Orthophosphate (R00425, EC 3.5.4.25). Catalysed by 3,4-dihydroxy 2-butanone 4-phosphate synthase / GTP cyclohydrolase II: GLN3_04380.
2. 2,5-Diamino-6-(5-phospho-D-ribosylamino)pyrimidin-4(3H)-one => 5-Amino-6-(5'-phosphoribosylamino)uracil. 2,5-Diamino-6-(5-phospho-D-ribosylamino)pyrimidin-4(3H)-one + H2O <=> 5-Amino-6-(5'-phosphoribosylamino)uracil + Ammonia (R03459, EC 3.5.4.26). Catalysed by diaminohydroxyphosphoribosylaminopyrimidine deaminase / 5-amino-6-(5-phosphoribosylamino)uracil reductase: GLN3_04390.
3. 5-Amino-6-(5'-phosphoribosylamino)uracil => 5-Amino-6-(5'-phospho-D-ribitylamino)uracil. 5-Amino-6-(5'-phospho-D-ribitylamino)uracil + NADP+ <=> 5-Amino-6-(5'-phosphoribosylamino)uracil + NADPH + H+ (R03458, EC 1.1.1.193). Catalysed by diaminohydroxyphosphoribosylaminopyrimidine deaminase / 5-amino-6-(5-phosphoribosylamino)uracil reductase: GLN3_04390.
4. 5-Amino-6-(5'-phospho-D-ribitylamino)uracil => 5-Amino-6-(1-D-ribitylamino)uracil. 5-Amino-6-(5'-phospho-D-ribitylamino)uracil + H2O <=> 5-Amino-6-(1-D-ribitylamino)uracil + Orthophosphate (R07280, EC 3.1.3.104). Catalysed by 5-amino-6-(5-phospho-D-ribitylamino)uracil phosphatase: GLN3_13925, GLN3_03230.
5. New starting compound: D-Ribulose 5-phosphate => L-3,4-Dihydroxybutan-2-one 4-phosphate. D-Ribulose 5-phosphate <=> L-3,4-Dihydroxybutan-2-one 4-phosphate + Formate (R07281, EC 4.1.99.12). Catalysed by 3,4-dihydroxy 2-butanone 4-phosphate synthase / GTP cyclohydrolase II: GLN3_04380.
6. 5-Amino-6-(1-D-ribitylamino)uracil + L-3,4-Dihydroxybutan-2-one 4-phosphate => 6,7-Dimethyl-8-(D-ribityl)lumazine. 5-Amino-6-(1-D-ribitylamino)uracil + L-3,4-Dihydroxybutan-2-one 4-phosphate <=> 6,7-Dimethyl-8-(D-ribityl)lumazine + 2 H2O + Orthophosphate (R04457, EC 2.5.1.78). Catalysed by 6,7-dimethyl-8-ribityllumazine synthase: GLN3_04375.
7. 6,7-Dimethyl-8-(D-ribityl)lumazine => Riboflavin. 2 6,7-Dimethyl-8-(D-ribityl)lumazine <=> Riboflavin + 5-Amino-6-(1-D-ribitylamino)uracil (R00066, EC 2.5.1.9). Catalysed by riboflavin synthase: GLN3_04385.
8. Riboflavin => FMN. ATP + Riboflavin <=> ADP + FMN (R00549, EC 2.7.1.26). Catalysed by riboflavin kinase / FMN adenylyltransferase: GLN3_16610.
9. FMN => FAD. ATP + FMN <=> Diphosphate + FAD (R00161, EC 2.7.7.2). Catalysed by riboflavin kinase / FMN adenylyltransferase: GLN3_16610.

Further reactions
FMN => Reduced FMN. Reduced FMN + NADP+ <=> FMN + NADPH + H+ (R05706, EC 1.5.1.38). Catalysed by FMN reductase (NADPH): GLN3_01590.
Dimethylallyl diphosphate => Dimethylallyl phosphate. Dimethylallyl diphosphate + H2O <=> Dimethylallyl phosphate + Orthophosphate (R12896, EC 3.6.1.-). Catalysed by ADP-ribose diphosphatase: GLN3_04510.
Prenol => Dimethylallyl phosphate. Prenol + ATP <=> Dimethylallyl phosphate + ADP (R12897, EC 2.7.1.-). Catalysed by hydroxyethylthiazole kinase: GLN3_00940.

Modules complete in this genome
Riboflavin biosynthesis, plants and bacteria, GTP => riboflavin/FMN/FAD (M00125)
